Organism: Cardamine hirsuta
Source: MapMan bin assignment (PLAZA 5.0)

Genes assigned to this bin (1):
- CARHR107140

MapMan bin: RNA processing > pre-mRNA splicing > spliceosome-associated non-snRNP MOS4-associated complex (MAC) > associated components > component SYF2
Identifier: 16.2.5.2.7
Parent bin: RNA processing > pre-mRNA splicing > spliceosome-associated non-snRNP MOS4-associated complex (MAC) > associated components
